IMP biosynthesis via de novo pathway in Luteimonas salinisoli

Class: Purine metabolism. Proteins placed by automatic annotation (unreviewed entries).

Sub-pathway: IMP from 5-formamido-1-(5-phospho-D-ribosyl)imidazole-4-carboxamide
Step 1 of 1: IMP cyclohydrolase (EC 3.5.4.10); phosphoribosylaminoimidazolecarboxamide formyltransferase (EC 2.1.2.3). Genes: purH (H0E84_03955, A0A853JA24)
  IMP + H2O = 5-formamido-1-(5-phospho-D-ribosyl)imidazole-4-carboxamide [RHEA:18445]
  (6R)-10-formyltetrahydrofolate + 5-amino-1-(5-phospho-beta-D-ribosyl)imidazole-4-carboxamide = 5-formamido-1-(5-phospho-D-ribosyl)imidazole-4-carboxamide + (6S)-5,6,7,8-tetrahydrofolate [RHEA:22192]

Sub-pathway: N(1)-(5-phospho-D-ribosyl)glycinamide from 5-phospho-alpha-D-ribose 1-diphosphate
Step 1 of 2: amidophosphoribosyltransferase (EC 2.4.2.14). Genes: purF (H0E84_14635, A0A853JFT6)
  5-phospho-beta-D-ribosylamine + L-glutamate + diphosphate = 5-phospho-alpha-D-ribose 1-diphosphate + L-glutamine + H2O [RHEA:14905]
Step 2 of 2: phosphoribosylamine--glycine ligase (EC 6.3.4.13). Genes: purD (H0E84_03965, A0A853JA25)
  5-phospho-beta-D-ribosylamine + glycine + ATP = N(1)-(5-phospho-beta-D-ribosyl)glycinamide + ADP + phosphate + H(+) [RHEA:17453]

Sub-pathway: N(2)-formyl-N(1)-(5-phospho-D-ribosyl)glycinamide from N(1)-(5-phospho-D-ribosyl)glycinamide (10-formyl THF route)
Step 1 of 1: phosphoribosylglycinamide formyltransferase 1 (EC 2.1.2.2). Genes: purN (H0E84_13920, A0A853JDT8)
  N(1)-(5-phospho-beta-D-ribosyl)glycinamide + (6R)-10-formyltetrahydrofolate = N(2)-formyl-N(1)-(5-phospho-beta-D-ribosyl)glycinamide + (6S)-5,6,7,8-tetrahydrofolate + H(+) [RHEA:15053]

Sub-pathway: N(2)-formyl-N(1)-(5-phospho-D-ribosyl)glycinamide from N(1)-(5-phospho-D-ribosyl)glycinamide (formate route)
Step 1 of 1: phosphoribosylglycinamide formyltransferase 2 (EC 6.3.1.21). Genes: purT (H0E84_08250, A0A853JC04)
  N(1)-(5-phospho-beta-D-ribosyl)glycinamide + formate + ATP = N(2)-formyl-N(1)-(5-phospho-beta-D-ribosyl)glycinamide + ADP + phosphate + H(+) [RHEA:24829]

Sub-pathway: 5-amino-1-(5-phospho-D-ribosyl)imidazole from N(2)-formyl-N(1)-(5-phospho-D-ribosyl)glycinamide
Step 1 of 2: phosphoribosylformylglycinamidine synthase (EC 6.3.5.3). Genes: purL (H0E84_11755, A0A853JCQ2)
  N(2)-formyl-N(1)-(5-phospho-beta-D-ribosyl)glycinamide + L-glutamine + ATP + H2O = 2-formamido-N(1)-(5-O-phospho-beta-D-ribosyl)acetamidine + L-glutamate + ADP + phosphate + H(+) [RHEA:17129]
Step 2 of 2: phosphoribosylformylglycinamidine cyclo-ligase (EC 6.3.3.1). Genes: purM (H0E84_13925, A0A853JFE2)
  2-formamido-N(1)-(5-O-phospho-beta-D-ribosyl)acetamidine + ATP = 5-amino-1-(5-phospho-beta-D-ribosyl)imidazole + ADP + phosphate + H(+) [RHEA:23032]

Sub-pathway: 5-amino-1-(5-phospho-D-ribosyl)imidazole-4-carboxylate from 5-amino-1-(5-phospho-D-ribosyl)imidazole (N5-CAIR route)
Step 1 of 2: 5-(carboxyamino)imidazole ribonucleotide synthase (EC 6.3.4.18). Genes: purK (H0E84_07820, A0A853JBZ8)
  5-amino-1-(5-phospho-beta-D-ribosyl)imidazole + hydrogencarbonate + ATP = 5-carboxyamino-1-(5-phospho-D-ribosyl)imidazole + ADP + phosphate + 2 H(+) [RHEA:19317]
Step 2 of 2: 5-(carboxyamino)imidazole ribonucleotide mutase (EC 5.4.99.18). Genes: purE (H0E84_07815, A0A853JAR3)
  5-carboxyamino-1-(5-phospho-D-ribosyl)imidazole + H(+) = 5-amino-1-(5-phospho-D-ribosyl)imidazole-4-carboxylate [RHEA:13193]

Sub-pathway: 5-amino-1-(5-phospho-D-ribosyl)imidazole-4-carboxamide from 5-amino-1-(5-phospho-D-ribosyl)imidazole-4-carboxylate
Step 1 of 2: phosphoribosylaminoimidazolesuccinocarboxamide synthase (EC 6.3.2.6). Genes: purC (H0E84_03090, A0A853J863)
  5-amino-1-(5-phospho-D-ribosyl)imidazole-4-carboxylate + L-aspartate + ATP = (2S)-2-[5-amino-1-(5-phospho-beta-D-ribosyl)imidazole-4-carboxamido]succinate + ADP + phosphate + 2 H(+) [RHEA:22628]
Step 2 of 2: adenylosuccinate lyase (EC 4.3.2.2). Genes: purB (H0E84_06075, A0A853J9R2)
  (2S)-2-[5-amino-1-(5-phospho-beta-D-ribosyl)imidazole-4-carboxamido]succinate = 5-amino-1-(5-phospho-beta-D-ribosyl)imidazole-4-carboxamide + fumarate [RHEA:23920]
  N(6)-(1,2-dicarboxyethyl)-AMP = fumarate + AMP [RHEA:16853]
